IMP biosynthesis via de novo pathway in Bermanella marisrubri

Class: Purine metabolism. Proteins placed by automatic annotation (unreviewed entries).

Sub-pathway: IMP from 5-formamido-1-(5-phospho-D-ribosyl)imidazole-4-carboxamide
Step 1 of 1: IMP cyclohydrolase (EC 3.5.4.10); phosphoribosylaminoimidazolecarboxamide formyltransferase (EC 2.1.2.3). Genes: purH (RED65_12399, Q1N3K3)
  IMP + H2O = 5-formamido-1-(5-phospho-D-ribosyl)imidazole-4-carboxamide [RHEA:18445]
  (6R)-10-formyltetrahydrofolate + 5-amino-1-(5-phospho-beta-D-ribosyl)imidazole-4-carboxamide = 5-formamido-1-(5-phospho-D-ribosyl)imidazole-4-carboxamide + (6S)-5,6,7,8-tetrahydrofolate [RHEA:22192]

Sub-pathway: N(1)-(5-phospho-D-ribosyl)glycinamide from 5-phospho-alpha-D-ribose 1-diphosphate
Step 1 of 2: amidophosphoribosyltransferase (EC 2.4.2.14). Genes: purF (RED65_09129, Q1N6Q0)
  5-phospho-beta-D-ribosylamine + L-glutamate + diphosphate = 5-phospho-alpha-D-ribose 1-diphosphate + L-glutamine + H2O [RHEA:14905]
Step 2 of 2: phosphoribosylamine--glycine ligase (EC 6.3.4.13). Genes: purD (RED65_12394, Q1N3K4)
  5-phospho-beta-D-ribosylamine + glycine + ATP = N(1)-(5-phospho-beta-D-ribosyl)glycinamide + ADP + phosphate + H(+) [RHEA:17453]

Sub-pathway: N(2)-formyl-N(1)-(5-phospho-D-ribosyl)glycinamide from N(1)-(5-phospho-D-ribosyl)glycinamide (10-formyl THF route)
Step 1 of 1: phosphoribosylglycinamide formyltransferase 1 (EC 2.1.2.2). Genes: purN (RED65_08859, Q1N6V4)
  N(1)-(5-phospho-beta-D-ribosyl)glycinamide + (6R)-10-formyltetrahydrofolate = N(2)-formyl-N(1)-(5-phospho-beta-D-ribosyl)glycinamide + (6S)-5,6,7,8-tetrahydrofolate + H(+) [RHEA:15053]

Sub-pathway: N(2)-formyl-N(1)-(5-phospho-D-ribosyl)glycinamide from N(1)-(5-phospho-D-ribosyl)glycinamide (formate route)
Step 1 of 1: phosphoribosylglycinamide formyltransferase 2 (EC 6.3.1.21). Genes: purT (RED65_02749, Q1N009)
  N(1)-(5-phospho-beta-D-ribosyl)glycinamide + formate + ATP = N(2)-formyl-N(1)-(5-phospho-beta-D-ribosyl)glycinamide + ADP + phosphate + H(+) [RHEA:24829]

Sub-pathway: 5-amino-1-(5-phospho-D-ribosyl)imidazole from N(2)-formyl-N(1)-(5-phospho-D-ribosyl)glycinamide
Step 1 of 2: phosphoribosylformylglycinamidine synthase (EC 6.3.5.3). Genes: purL (RED65_03075, Q1MYA3)
  N(2)-formyl-N(1)-(5-phospho-beta-D-ribosyl)glycinamide + L-glutamine + ATP + H2O = 2-formamido-N(1)-(5-O-phospho-beta-D-ribosyl)acetamidine + L-glutamate + ADP + phosphate + H(+) [RHEA:17129]
Step 2 of 2: phosphoribosylformylglycinamidine cyclo-ligase (EC 6.3.3.1). Genes: purM (RED65_08854, Q1N6V5)
  2-formamido-N(1)-(5-O-phospho-beta-D-ribosyl)acetamidine + ATP = 5-amino-1-(5-phospho-beta-D-ribosyl)imidazole + ADP + phosphate + H(+) [RHEA:23032]

Sub-pathway: 5-amino-1-(5-phospho-D-ribosyl)imidazole-4-carboxylate from 5-amino-1-(5-phospho-D-ribosyl)imidazole (N5-CAIR route)
Step 1 of 2: 5-(carboxyamino)imidazole ribonucleotide synthase (EC 6.3.4.18). Genes: purK (RED65_07134, Q1MXY3)
  5-amino-1-(5-phospho-beta-D-ribosyl)imidazole + hydrogencarbonate + ATP = 5-carboxyamino-1-(5-phospho-D-ribosyl)imidazole + ADP + phosphate + 2 H(+) [RHEA:19317]
Step 2 of 2: 5-(carboxyamino)imidazole ribonucleotide mutase (EC 5.4.99.18). Genes: purE (RED65_07129, Q1MXY4)
  5-carboxyamino-1-(5-phospho-D-ribosyl)imidazole + H(+) = 5-amino-1-(5-phospho-D-ribosyl)imidazole-4-carboxylate [RHEA:13193]

Sub-pathway: 5-amino-1-(5-phospho-D-ribosyl)imidazole-4-carboxamide from 5-amino-1-(5-phospho-D-ribosyl)imidazole-4-carboxylate
Step 1 of 2: phosphoribosylaminoimidazolesuccinocarboxamide synthase (EC 6.3.2.6). Genes: purC (RED65_02679, Q1N023)
  5-amino-1-(5-phospho-D-ribosyl)imidazole-4-carboxylate + L-aspartate + ATP = (2S)-2-[5-amino-1-(5-phospho-beta-D-ribosyl)imidazole-4-carboxamido]succinate + ADP + phosphate + 2 H(+) [RHEA:22628]
Step 2 of 2: adenylosuccinate lyase (EC 4.3.2.2). Genes: RED65_01475 (Q1N4N9)
  N(6)-(1,2-dicarboxyethyl)-AMP = fumarate + AMP [RHEA:16853]
  (2S)-2-[5-amino-1-(5-phospho-beta-D-ribosyl)imidazole-4-carboxamido]succinate = 5-amino-1-(5-phospho-beta-D-ribosyl)imidazole-4-carboxamide + fumarate [RHEA:23920]

Sub-pathway: formate from 10-formyl-5,6,7,8-tetrahydrofolate
Step 1 of 1: formyltetrahydrofolate deformylase (EC 3.5.1.10). Genes: purU (RED65_07929, Q1N0B6)
  (6R)-10-formyltetrahydrofolate + H2O = (6S)-5,6,7,8-tetrahydrofolate + formate + H(+) [RHEA:19833]
